Entner-Doudoroff pathway in Sphingopyxis witflariensis

Class: Carbohydrate metabolism. Proteins placed by automatic annotation (unreviewed entries).

Member: phosphogluconate dehydratase (EC 4.2.1.12). Genes: edd (CDQ91_14285, A0A2D0AMW6)
  6-phospho-D-gluconate = 2-dehydro-3-deoxy-6-phospho-D-gluconate + H2O [RHEA:17277]
